Pyrimidine biosynthesis in Frondihabitans PAMC 28766 SR6

Genome GCF_001577365.1 (Actinomycetota); 9 of 10 orthologous groups present.

- PyrB, Asparta (COG0540; Hte carbamoyltransferase, catalytic subunit): AX769_RS12995 (WP_066280015.1, 330 aa)
- AllB, Dihydroorotase (COG0044; EC 3.5.2.3): AX769_RS03160 (WP_066275858.1, 444 aa), AX769_RS12990 (WP_066280013.1, 447 aa), AX769_RS19550 (WP_066282443.1, 489 aa)
- PyrD, Dihydroorotate dehydrogenase (COG0167; EC 1.3.5.2): AX769_RS12025 (WP_082763783.1, 354 aa)
- PyrE, Orotate phosphoribosyltransferase (COG0461; EC 2.4.2.10): AX769_RS02305 (WP_066283081.1, 183 aa)
- PyrF, Orotidine-5'-phosphate decarboxylase (COG0284; EC 4.1.1.23): AX769_RS12970 (WP_066280008.1, 300 aa)
- Adk, Adenylate kinase (COG0563; EC 2.7.4.3): AX769_RS06120 (WP_204249329.1, 204 aa), AX769_RS12400 (WP_066279745.1, 187 aa)
- PyrH, Uridylate kinase (COG0528; EC 2.7.4.22): AX769_RS15315 (WP_066281043.1, 239 aa)
- Ndk, Nucleoside diphosphate kinase (COG0105; EC 2.7.4.6): AX769_RS10170 (WP_066278825.1, 139 aa)
- PyrG, CTP synthase (UTP-ammonia lyase) (COG0504; EC 6.3.4.2): AX769_RS11090 (WP_066279202.1, 575 aa)
Not found in this genome: PyrC (COG0418)
